MapMan bin: Protein biosynthesis > organelle machinery > plastidial ribosome > plastidial ribosome-associated proteins > ribosome biogenesis factor (CRASS)
Species: Secale cereale
Database: MapMan bin assignment (PLAZA 5.0)
Identifier: 17.7.2.3.3
Parent bin: Protein biosynthesis > organelle machinery > plastidial ribosome > plastidial ribosome-associated proteins

Genes assigned to this bin (1):
- GWHGASIY003415
